Protein biosynthesis > organelle machinery > mitochondrial ribosome > mitochondrial ribosome-associated proteins > regulatory protein (PNM1)
Olea europaea, MapMan bin assignment (PLAZA 5.0)

Identifier: 17.7.1.3.1
Parent bin: Protein biosynthesis > organelle machinery > mitochondrial ribosome > mitochondrial ribosome-associated proteins

Genes assigned to this bin (1):
- Oeu052452.1
